Organism: Cylindrospermum stagnale PCC 7417. Proteins placed by automatic annotation (unreviewed entries).

Sub-pathway: FAD from FMN
Step 1 of 1: FAD synthase (EC 2.7.7.2); riboflavin kinase (EC 2.7.1.26). Genes: Cylst_0158 (K9WQ82)
  FMN + ATP + H(+) = FAD + diphosphate [RHEA:17237]
  riboflavin + ATP = FMN + ADP + H(+) [RHEA:14357]

Pathway: FAD biosynthesis (cofactor biosynthesis) in Cylindrospermum stagnale PCC 7417.
